Glycogen metabolism in Umbelopsis vinacea

Class: Glycan biosynthesis. Proteins placed by automatic annotation (unreviewed entries).

Other members. Genes: INT44_001442 (A0A8H7PQC7)
